Pathway: Protein processing in endoplasmic reticulum - Halanaeroarchaeum sp. HSR-CO
KEGG pathway hahs04141
Organism: Halanaeroarchaeum sp. HSR-CO (Prokaryotes > Archaea > Methanobacteriota > Halanaeroarchaeum)
Projected from a reference pathway through KEGG orthologs, so not all of it need apply to this organism.
Class: Genetic Information Processing > Folding, sorting and degradation

Genes:
* sui2 (HSRCO_1187): translation initiation factor 2 subunit 1 [K03237]
* sss1 (HSRCO_1022): protein transport protein SEC61 subunit gamma and related proteins [K07342]
* cdc48-2 (HSRCO_2212): transitional endoplasmic reticulum ATPase [K13525]
* cdc48-3 (HSRCO_2340): transitional endoplasmic reticulum ATPase [K13525]
* cdc48-4 (HSRCO_2819): transitional endoplasmic reticulum ATPase [K13525]
* ibpA (HSRCO_0655): HSP20 family protein [K13993]
* ibpA2 (HSRCO_0696): HSP20 family protein [K13993]
* ibpA4 (HSRCO_2451): HSP20 family protein [K13993]
* ibpA5 (HSRCO_2617): HSP20 family protein [K13993]
* ibpA6 (HSRCO_2697): HSP20 family protein [K13993]
